Organism: Chara braunii
Source: MapMan bin assignment (PLAZA 5.0)

Genes assigned to this bin (2):
- CBR_g6311
- CBR_g25854

MapMan bin: Solute transport > carrier-mediated transport > MFS superfamily > organic phosphate/glycerol-3-phosphate permease (G3P)
Identifier: 24.2.2.8
Parent bin: Solute transport > carrier-mediated transport > MFS superfamily
